Mannose degradation

Organism: Humulus lupulus
Source: Plant Reactome R-HLH-1119595; GO: mannose catabolic process (GO:0019309)

Inferred computationally, by protein orthology, from the curated rice pathway; names of forms and residue numbers follow that pathway's proteins.

Part of: Carbohydrate metabolism

Steps:

(1) mannose-6-phosphate->fructose-6-phosphate
Reaction: Man6P → Fru(6)P
Takes place in: cytosol
Where:
  Man6P = D-mannopyranose 6-phosphate(2-)
  Fru(6)P = beta-D-fructofuranose 6-phosphate(2-)
Follows, from another pathway: Conversion of G6P to F6P (in Ascorbate biosynthesis)